Organism: Brassica oleracea
Source: MapMan bin assignment (PLAZA 5.0)

Genes assigned to this bin (1):
- BolC6t39589H

MapMan bin: Protein homeostasis > protein quality control > ER Quality Control (ERQC) machinery > calnexin/calreticulin chaperone system > UDP-glucose glycoprotein glucosyltransferase (UGGT)
Identifier: 19.1.1.1.2
Parent bin: Protein homeostasis > protein quality control > ER Quality Control (ERQC) machinery > calnexin/calreticulin chaperone system
